# Fatty acid degradation - Neisseria animaloris
KEGG pathway nani00071
Organism: Neisseria animaloris (Prokaryotes > Bacteria > Betaproteobacteria > Neisseria)
Derived from the reference map by orthology, which does not show that the pathway is active here.
Class: Metabolism > Lipid metabolism

Reactions
- 3-Oxohexanoyl-CoA <=> Butanoyl-CoA + Acetyl-CoA. Acetyl-CoA + Butanoyl-CoA <=> CoA + 3-Oxohexanoyl-CoA (R01177, EC 2.3.1.9). Catalysed by acetyl-CoA C-acetyltransferase: thlA (NCTC12227_01490).
- Acetoacetyl-CoA <=> Acetyl-CoA. 2 Acetyl-CoA <=> CoA + Acetoacetyl-CoA (R00238, EC 2.3.1.9). Catalysed by acetyl-CoA C-acetyltransferase: thlA.
- Hexadecanoic acid <=> Palmitoyl-CoA. ATP + Hexadecanoic acid + CoA <=> AMP + Palmitoyl-CoA + Diphosphate (R01280, EC 6.2.1.3). Catalysed by long-chain-fatty-acid---CoA ligase: fadD (NCTC12227_01008).
- Primary alcohol <=> Aldehyde. Primary alcohol + NAD+ <=> Aldehyde + NADH + H+ (R00623, EC 1.1.1.1). Catalysed by S-(hydroxymethyl)glutathione dehydrogenase / alcohol dehydrogenase: adhC (NCTC12227_00838); acetaldehyde dehydrogenase / alcohol dehydrogenase: aldA_2 (NCTC12227_01419); alcohol dehydrogenase, propanol-preferring: adhA_1 (NCTC12227_00008); alcohol dehydrogenase: adhB_2 (NCTC12227_01437).
- Aldehyde <=> Fatty acid. Aldehyde + NAD+ + H2O <=> Fatty acid + NADH + H+ (R00631, EC 1.2.1.3). Catalysed by aldehyde dehydrogenase (NAD+): aldA_1 (NCTC12227_01222).

Modules complete in this genome
- beta-Oxidation, acyl-CoA synthesis (M00086)
